Organism: Singulisphaera acidiphila DSM 18658. Proteins placed by automatic annotation (unreviewed entries).

Sub-pathway: 3-deoxy-D-manno-octulosonate from D-ribulose 5-phosphate
Step 2 of 3: 3-deoxy-8-phosphooctulonate synthase (EC 2.5.1.55). Genes: kdsA (Sinac_7223, L0DS92)
  D-arabinose 5-phosphate + phosphoenolpyruvate + H2O = 3-deoxy-alpha-D-manno-2-octulosonate-8-phosphate + phosphate [RHEA:14053]

Pathway: 3-deoxy-D-manno-octulosonate biosynthesis (carbohydrate biosynthesis) in Singulisphaera acidiphila DSM 18658.
